Organism: Lupinus albus
Source: MapMan bin assignment (PLAZA 5.0)

Genes assigned to this bin (2):
- Lalb_Chr04g0250271
- Lalb_Chr10g0105441

MapMan bin: Amino acid metabolism > biosynthesis > shikimate family > tryptophan > indole-3-glycerol phosphate synthase
Identifier: 4.1.5.3.4
Parent bin: Amino acid metabolism > biosynthesis > shikimate family > tryptophan
